Organism: Roseivirga echinicomitans. Proteins placed by automatic annotation (unreviewed entries).

Member: pyruvate, water dikinase (EC 2.7.9.2). Genes: AWN68_14485 (A0A150XUP9)
  pyruvate + ATP + H2O = phosphoenolpyruvate + AMP + phosphate + 2 H(+) [RHEA:11364]
Member: glucose-6-phosphate isomerase (EC 5.3.1.9). Genes: pgi (AWN68_00420, A0A150XYP1)
  alpha-D-glucose 6-phosphate = beta-D-fructose 6-phosphate [RHEA:11816]
Member: triose-phosphate isomerase (EC 5.3.1.1). Genes: tpiA (AWN68_01690, A0A150XXU2)
  D-glyceraldehyde 3-phosphate = dihydroxyacetone phosphate [RHEA:18585]
Member: phosphoenolpyruvate carboxykinase (ATP) (EC 4.1.1.49). Genes: pckA (AWN68_16165, A0A150XST7)
  oxaloacetate + ATP = phosphoenolpyruvate + ADP + CO2 [RHEA:18617]

Pathway: gluconeogenesis (carbohydrate biosynthesis) in Roseivirga echinicomitans.
